Organism: Vanilla planifolia
Source: MapMan bin assignment (PLAZA 5.0)

Genes assigned to this bin (2):
- HPP92_001095
- HPP92_004854

MapMan bin: Phytohormone action > signalling peptides > NCRP (non-cysteine-rich-peptide) category > IDL-peptide activity > IDA/IDL-precursor polypeptide
Identifier: 11.10.1.5.1
Parent bin: Phytohormone action > signalling peptides > NCRP (non-cysteine-rich-peptide) category > IDL-peptide activity
